Organism: Amborella trichopoda
Source: MapMan bin assignment (PLAZA 5.0)

Component COX11 (1):
ATR0626G272

Component COX14 (1):
ATR0712G037

Component COX15 (1):
ATR0751G112

Component COX16 (1):
ATR0329G030

Component COX17 (2):
ATR0736G058, ATR0568G005

Membrane insertase component COX18/Oxa1 (1):
ATR0763G099

Component SURF1 (1):
ATR1153G069

Metallochaperone component HCC/SCO1 (2):
ATR0564G473, ATR0757G130

MapMan bin: Cellular respiration > oxidative phosphorylation > cytochrome c oxidase complex > accessory assembly components
Identifier: 2.4.5.2
Parent bin: Cellular respiration > oxidative phosphorylation > cytochrome c oxidase complex
Child terms with annotated genes: Cellular respiration > oxidative phosphorylation > cytochrome c oxidase complex > accessory assembly components > component COX11 (1); Cellular respiration > oxidative phosphorylation > cytochrome c oxidase complex > accessory assembly components > component COX14 (1); Cellular respiration > oxidative phosphorylation > cytochrome c oxidase complex > accessory assembly components > component COX15 (1); Cellular respiration > oxidative phosphorylation > cytochrome c oxidase complex > accessory assembly components > component COX16 (1); Cellular respiration > oxidative phosphorylation > cytochrome c oxidase complex > accessory assembly components > component COX17 (2); Cellular respiration > oxidative phosphorylation > cytochrome c oxidase complex > accessory assembly components > membrane insertase component COX18/Oxa1 (1); Cellular respiration > oxidative phosphorylation > cytochrome c oxidase complex > accessory assembly components > component SURF1 (1); Cellular respiration > oxidative phosphorylation > cytochrome c oxidase complex > accessory assembly components > metallochaperone component HCC/SCO1 (2)
